AGORA2 Bacteroides timonensis AP1: Histidine metabolism
Organism: Bacteroides timonensis AP1
15 reactions and 18 genes.

1. ATP phosphoribosyltransferase, EC 2.4.2.17
   ATP + 5-Phospho-alpha-D-ribose 1-diphosphate => Diphosphate + 1-(5-Phosphoribosyl)-ATP  (cytosol)
   Genes: g.207957.CDS.1141
   MetaNetX MNXR68424

2. phosphoribosyl-ATP pyrophosphatase, EC 3.6.1.31
   H2O + 1-(5-Phosphoribosyl)-ATP => H+ + Diphosphate + 1-(5-Phosphoribosyl)-AMP  (cytosol)
   Genes: g.207957.CDS.5836 and g.207957.CDS.5836
   MetaNetX MNXR4426

3. phosphoribosyl-AMP cyclohydrolase, EC 3.5.4.19
   H2O + 1-(5-Phosphoribosyl)-AMP => 1-(5-Phosphoribosyl)-5-[(5-phosphoribosylamino)methylideneamino]imidazole-4-carboxamide  (cytosol)
   Genes: g.207957.CDS.5836 and g.207957.CDS.5836
   MetaNetX MNXR4424

4. 1-(5-phosphoribosyl)-5-[(5-phosphoribosylamino)methylideneamino)imidazole-4-carboxamide isomerase, EC 5.3.1.16
   1-(5-Phosphoribosyl)-5-[(5-phosphoribosylamino)methylideneamino]imidazole-4-carboxamide <=> 5-[(5-phospho-1-deoxyribulos-1-ylamino)methylideneamino]-1-(5-phosphoribosyl)imidazole-4-carboxamide  (cytosol)
   Genes: g.207957.CDS.5068
   MetaNetX MNXR4439

5. Imidazole-glycerol-3-phosphate synthase, EC 2.4.2.-
   L-glutamine + 5-[(5-phospho-1-deoxyribulos-1-ylamino)methylideneamino]-1-(5-phosphoribosyl)imidazole-4-carboxamide => 5-Amino-1-(5-Phospho-D-ribosyl)imidazole-4-carboxamide + D-erythro-1-(Imidazol-4-yl)glycerol 3-phosphate + L-glutamate + H+  (cytosol)
   Genes: g.207957.CDS.5173 and g.207957.CDS.5275
   MetaNetX MNXR31741

6. imidazoleglycerol-phosphate dehydratase, EC 4.2.1.19
   D-erythro-1-(Imidazol-4-yl)glycerol 3-phosphate => H2O + 3-(Imidazol-4-yl)-2-oxopropyl phosphate  (cytosol)
   Genes: g.207957.CDS.1770
   MetaNetX MNXR3090

7. Histidinol-phosphate aminotransferase (EC 2.6.1.9)
   2-Oxoglutarate + L-Histidinol phosphate <=> L-glutamate + 3-(Imidazol-4-yl)-2-oxopropyl phosphate  (cytosol)
   Genes: unknown gene and g.207957.CDS.1463
   MetaNetX MNXR31722

8. histidinol-phosphatase, EC 3.1.3.15
   H2O + L-Histidinol phosphate => L-Histidinol + phosphate  (cytosol)
   Genes: g.207957.CDS.996 or g.207957.CDS.1770 or g.207957.CDS.184
   MetaNetX MNXR2969

9. histidinol dehydrogenase, EC 1.1.1.23
   H2O + L-Histidinol + 2 NAD+ => 3 H+ + L-histidine + 2 NADH  (cytosol)
   Genes: g.207957.CDS.1254
   MetaNetX MNXR2968

10. Histidase, EC 4.3.1.3
   L-histidine => Ammonium + Urocanate  (cytosol)
   Genes: g.207957.CDS.318 or g.207957.CDS.5636
   MetaNetX MNXR83116

11. Urocanase, EC 4.2.1.49
   H2O + Urocanate => 4-Imidazolone-5-propanoate  (cytosol)
   Genes: g.207957.CDS.5676 or g.207957.CDS.5140
   KEGG R02914; MetaNetX MNXR105150

12. Imidazolonepropionase, EC 3.5.2.7
   4-Imidazolone-5-propanoate + H2O => N-Formimidoyl-L-glutamate + H+  (cytosol)
   Genes: g.207957.CDS.5396 or g.207957.CDS.5145
   Rhea 23663; KEGG R02288; MetaNetX MNXR100896

13. formimidoylglutamase, EC 3.5.3.8
   N-Formimidoyl-L-glutamate + H2O + H+ => Formamide + L-glutamate  (cytosol)
   Genes: g.207957.CDS.233 or g.207957.CDS.2519
   MetaNetX MNXR33152

14. L-histidinol:NAD+ oxidoreductase
   L-Histidinol + NAD+ <=> H+ + L-Histidinal + NADH  (cytosol)
   Genes: g.207957.CDS.1254 or g.207957.CDS.1254
   MetaNetX MNXR58251

15. L-histidinal:NAD+ oxidoreductase
   H2O + L-Histidinal + NAD+ => 2 H+ + L-histidine + NADH  (cytosol)
   Genes: g.207957.CDS.1254 or g.207957.CDS.1254
   MetaNetX MNXR59227